Aminoacyl-tRNA biosynthesis - Pectobacterium aroidearum
KEGG pathway pari00970
Organism: Pectobacterium aroidearum (Prokaryotes > Bacteria > Enterobacteria > Pectobacterium)
Derived from the reference map by orthology, which does not show that the pathway is active here.
Class: Genetic Information Processing > Translation

Reactions:
- L-Tyrosine => L-Tyrosyl-tRNA(Tyr). ATP + L-Tyrosine + tRNA(Tyr) <=> AMP + Diphosphate + L-Tyrosyl-tRNA(Tyr) (R02918, EC 6.1.1.1). Catalysed by tyrosyl-tRNA synthetase: tyrS (I2D83_12725), I2D83_14640.
- L-Alanine => L-Alanyl-tRNA. ATP + L-Alanine + tRNA(Ala) <=> AMP + Diphosphate + L-Alanyl-tRNA (R03038, EC 6.1.1.7). Catalysed by alanyl-tRNA synthetase: alaS (I2D83_05755).
- L-Arginine => L-Arginyl-tRNA(Arg). ATP + L-Arginine + tRNA(Arg) <=> AMP + Diphosphate + L-Arginyl-tRNA(Arg) (R03646, EC 6.1.1.19). Catalysed by arginyl-tRNA synthetase: argS (I2D83_09890).
- L-Asparagine => L-Asparaginyl-tRNA(Asn). ATP + L-Asparagine + tRNA(Asn) <=> AMP + Diphosphate + L-Asparaginyl-tRNA(Asn) (R03648, EC 6.1.1.22). Catalysed by asparaginyl-tRNA synthetase: asnS (I2D83_09775).
- L-Cysteine => L-Cysteinyl-tRNA(Cys). ATP + L-Cysteine + tRNA(Cys) <=> AMP + Diphosphate + L-Cysteinyl-tRNA(Cys) (R03650, EC 6.1.1.16). Catalysed by cysteinyl-tRNA synthetase: cysS (I2D83_06940).
- L-Glutamine => Glutaminyl-tRNA. ATP + L-Glutamine + tRNA(Gln) <=> AMP + Diphosphate + Glutaminyl-tRNA (R03652, EC 6.1.1.18). Catalysed by glutaminyl-tRNA synthetase: glnS (I2D83_15970).
- Glycine => Glycyl-tRNA(Gly). ATP + Glycine + tRNA(Gly) <=> AMP + Diphosphate + Glycyl-tRNA(Gly) (R03654, EC 6.1.1.14). Catalysed by glycyl-tRNA synthetase alpha chain: glyQ (I2D83_21595); glycyl-tRNA synthetase beta chain: glyS (I2D83_21590).
- L-Histidine => L-Histidyl-tRNA(His). ATP + L-Histidine + tRNA(His) <=> AMP + Diphosphate + L-Histidyl-tRNA(His) (R03655, EC 6.1.1.21). Catalysed by histidyl-tRNA synthetase: hisS (I2D83_06600).
- L-Isoleucine => L-Isoleucyl-tRNA(Ile). ATP + L-Isoleucine + tRNA(Ile) <=> AMP + Diphosphate + L-Isoleucyl-tRNA(Ile) (R03656, EC 6.1.1.5). Catalysed by isoleucyl-tRNA synthetase: ileS (I2D83_03540).
- L-Leucine => L-Leucyl-tRNA. ATP + L-Leucine + tRNA(Leu) <=> AMP + Diphosphate + L-Leucyl-tRNA (R03657, EC 6.1.1.4). Catalysed by leucyl-tRNA synthetase: leuS (I2D83_16110).
- L-Lysine => L-Lysyl-tRNA. ATP + L-Lysine + tRNA(Lys) <=> AMP + Diphosphate + L-Lysyl-tRNA (R03658, EC 6.1.1.6). Catalysed by lysyl-tRNA synthetase, class II: lysS (I2D83_18415).
- L-Methionine => L-Methionyl-tRNA. ATP + L-Methionine + tRNA(Met) <=> AMP + Diphosphate + L-Methionyl-tRNA (R03659, EC 6.1.1.10). Catalysed by methionyl-tRNA synthetase: metG (I2D83_15560).
- L-Methionyl-tRNA + 10-Formyltetrahydrofolate <=> Tetrahydrofolate + N-Formylmethionyl-tRNA (R03940, EC 2.1.2.9). Catalysed by methionyl-tRNA formyltransferase: fmt (I2D83_02415).
- L-Phenylalanine => L-Phenylalanyl-tRNA(Phe). ATP + L-Phenylalanine + tRNA(Phe) <=> AMP + Diphosphate + L-Phenylalanyl-tRNA(Phe) (R03660, EC 6.1.1.20). Catalysed by phenylalanyl-tRNA synthetase alpha chain: pheS (I2D83_10300); phenylalanyl-tRNA synthetase beta chain: pheT (I2D83_10305).
- L-Proline => L-Prolyl-tRNA(Pro). ATP + L-Proline + tRNA(Pro) <=> AMP + Diphosphate + L-Prolyl-tRNA(Pro) (R03661, EC 6.1.1.15). Catalysed by prolyl-tRNA synthetase: proS (I2D83_05080).
- L-Serine => L-Seryl-tRNA(Ser). ATP + L-Serine + tRNA(Ser) <=> AMP + Diphosphate + L-Seryl-tRNA(Ser) (R03662, EC 6.1.1.11). Catalysed by seryl-tRNA synthetase: serS (I2D83_09470).
- L-Threonine => L-Threonyl-tRNA(Thr). ATP + L-Threonine + tRNA(Thr) <=> AMP + Diphosphate + L-Threonyl-tRNA(Thr) (R03663, EC 6.1.1.3). Catalysed by threonyl-tRNA synthetase: thrS (I2D83_10275).
- L-Tryptophan => L-Tryptophanyl-tRNA(Trp). ATP + L-Tryptophan + tRNA(Trp) <=> AMP + Diphosphate + L-Tryptophanyl-tRNA(Trp) (R03664, EC 6.1.1.2). Catalysed by tryptophanyl-tRNA synthetase: trpS (I2D83_01980).
- L-Valine => L-Valyl-tRNA(Val). ATP + L-Valine + tRNA(Val) <=> AMP + Diphosphate + L-Valyl-tRNA(Val) (R03665, EC 6.1.1.9). Catalysed by valyl-tRNA synthetase: I2D83_19900.
- L-Aspartate => L-Aspartyl-tRNA(Asp). tRNA(Asp) + L-Aspartate + ATP <=> L-Aspartyl-tRNA(Asp) + Diphosphate + AMP (R05577, EC 6.1.1.12). Catalysed by aspartyl-tRNA synthetase: aspS (I2D83_09930).
- L-Glutamate => L-Glutamyl-tRNA(Glu). tRNA(Glu) + L-Glutamate + ATP <=> L-Glutamyl-tRNA(Glu) + Diphosphate + AMP (R05578, EC 6.1.1.17). Catalysed by glutamyl-tRNA synthetase: gltX (I2D83_06235).
- L-Serine => L-Seryl-tRNA(Sec). ATP + L-Serine + tRNA(Sec) <=> AMP + Diphosphate + L-Seryl-tRNA(Sec) (R08218, EC 6.1.1.11). Catalysed by seryl-tRNA synthetase: serS.

Other genes on the map:
- I2D83_06245: tRNA-Ala [K14218]
- I2D83_06250: tRNA-Ala [K14218]
- I2D83_01035: tRNA-Ala [K14218]
- I2D83_05910: tRNA-Ala [K14218]
- I2D83_20920: tRNA-Ala [K14218]
- I2D83_05770: tRNA-Arg [K14219]
- I2D83_07080: tRNA-Arg [K14219]
- I2D83_01275: tRNA-Arg [K14219]
- I2D83_05775: tRNA-Arg [K14219]
- I2D83_05780: tRNA-Arg [K14219]
- I2D83_07285: tRNA-Arg [K14219]
- I2D83_08400: tRNA-Asn [K14220]
- I2D83_14465: tRNA-Asn [K14220]
- I2D83_15200: tRNA-Asn [K14220]
- I2D83_01050: tRNA-Asp [K14221]
- I2D83_05925: tRNA-Asp [K14221]
- I2D83_05960: tRNA-Asp [K14221]
- I2D83_14065: tRNA-Cys [K14222]
- I2D83_16025: tRNA-Gln [K14223]
- I2D83_16010: tRNA-Gln [K14223]
- I2D83_16015: tRNA-Gln [K14223]
- I2D83_02465: tRNA-Glu [K14224]
- I2D83_05120: tRNA-Glu [K14224]
- I2D83_20725: tRNA-Glu [K14224]
- I2D83_21935: tRNA-Glu [K14224]
- I2D83_02635: tRNA-Gly [K14225]
- I2D83_02640: tRNA-Gly [K14225]
- I2D83_03115: tRNA-Gly [K14225]
- I2D83_14415: tRNA-Gly [K14225]
- I2D83_18400: tRNA-Gly [K14225]
- I2D83_20875: tRNA-Gly [K14225]
- I2D83_01280: tRNA-His [K14226]
- I2D83_01030: tRNA-Ile [K14227]
- I2D83_18935: tRNA-Ile [K14227]
- I2D83_05905: tRNA-Ile [K14227]
- I2D83_20925: tRNA-Ile [K14227]
- I2D83_18815: tRNA-Leu [K14228]
- I2D83_14060: tRNA-Leu [K14228]
- I2D83_16005: tRNA-Leu [K14228]
- I2D83_19875: tRNA-Leu [K14228]
- I2D83_01285: tRNA-Leu [K14228]
- I2D83_18575: tRNA-Leu [K14228]
- I2D83_18580: tRNA-Leu [K14228]
- I2D83_18585: tRNA-Leu [K14228]
- I2D83_06215: tRNA-Lys [K14229]
- I2D83_15725: tRNA-Lys [K14229]
- I2D83_15730: tRNA-Lys [K14229]
- I2D83_14445: tRNA-Lys [K14229]
- I2D83_16000: tRNA-Met [K14230]
- I2D83_16020: tRNA-Met [K14230]
- I2D83_17360: tRNA-Met [K14230]
- I2D83_17365: tRNA-Met [K14230]
- I2D83_17370: tRNA-Met [K14230]
- I2D83_18745: tRNA-Met [K14230]
- I2D83_17615: tRNA-Phe [K14231]
- I2D83_19160: tRNA-Phe [K14231]
- I2D83_09015: tRNA-Pro [K14232]
- I2D83_01290: tRNA-Pro [K14232]
- I2D83_21790: tRNA-Pro [K14232]
- I2D83_13520: tRNA-Ser [K14233]
- I2D83_15605: tRNA-Ser [K14233]
- I2D83_05765: tRNA-Ser [K14233]
- I2D83_09840: tRNA-Ser [K14233]
- I2D83_13635: tRNA-Ser [K14233]
- I2D83_08410: tRNA-Ser [K14233]
- I2D83_20870: tRNA-Thr [K14234]
- I2D83_20885: tRNA-Thr [K14234]
- I2D83_05455: tRNA-Thr [K14234]
- I2D83_05135: tRNA-Thr [K14234]
- I2D83_01055: tRNA-Trp [K14235]
- I2D83_10730: tRNA-Tyr [K14236]
- I2D83_20880: tRNA-Tyr [K14236]
- I2D83_06220: tRNA-Val [K14237]
- I2D83_12805: tRNA-Val [K14237]
- I2D83_12880: tRNA-Val [K14237]
- I2D83_06225: tRNA-Val [K14237]
- I2D83_06230: tRNA-Val [K14237]
